A KEGG organism pathway
Organism: Thalassomonas viridans (Prokaryotes > Bacteria > other Gammaproteobacteria > Thalassomonas)
Projected from a reference pathway through KEGG orthologs, so not all of it need apply to this organism.

## Reactions
* 1-Hydroxymethylnaphthalene => 1-Naphthaldehyde. 1-Hydroxymethylnaphthalene + NAD+ <=> 1-Naphthaldehyde + NADH + H+ (R06917, EC 1.1.1.1). Catalysed by S-(hydroxymethyl)glutathione dehydrogenase / alcohol dehydrogenase: SG34_031525.
* (2-Naphthyl)methanol => 2-Naphthaldehyde. (2-Naphthyl)methanol + NAD+ <=> 2-Naphthaldehyde + NADH + H+ (R06927, EC 1.1.1.1). Catalysed by S-(hydroxymethyl)glutathione dehydrogenase / alcohol dehydrogenase: SG34_031525.

This pathway is Naphthalene degradation - Thalassomonas viridans.
KEGG pathway tvd00626
Class: Metabolism > Xenobiotics biodegradation and metabolism
